# Autophagy - other - Dermacentor silvarum
KEGG pathway dsv04136
Organism: Dermacentor silvarum (Eukaryotes > Animals > other Arthropods > Chelicerates)
The steps and any description are KEGG's general ones. This genome's genes are matched to them by orthology.
Class: Cellular Processes > Transport and catabolism

Autophagy is a degradative pathway for the removal of cytoplasmic materials in eukaryotic cells, and is characterized by the formation of a double-membrane structure called the autophagosome, either in a housekeeping capacity or during stress and senescence. The process of autophagy could be divided into several stages: induction, vesicle nucleation, elongation and closure, and fusion and digestion. Most essential autophagic machineries are conserved throughout eukaryotes (see map04140 for animals and map04138 for fungi). This map is for other eukaryotes including plants and protists, where autophagy related genes (ATGs) play similar roles in the life cycle. However, autophagy has been relatively less studied in lower eukaryotes.

[Interactions and regulation (reference wiring, genes placed by orthology)]
- 119434772 [RAPTOR]/119435289 [RAPTOR] binds Tor.
- Tor binds Lst8.
- The complex of 119434772 [RAPTOR]/119435289 [RAPTOR] + Tor + Lst8 inhibits the complex of Atg1 + 119449492 [ATG13] + Atg101 by phosphorylation.
- The complex of 119434772 [RAPTOR]/119435289 [RAPTOR] + Tor + Lst8 activates Tap42.
- Tap42 activates mts.
- mts inhibits the complex of Atg1 + 119449492 [ATG13] + Atg101 by dephosphorylation.
- Atg1 activates 119449492 [ATG13].
- 119449492 [ATG13] binds Atg101.
- Pi3K59F activates 1-Phosphatidyl-D-myo-inositol by phosphorylation.
- Atg10 activates Atg12.
- Atg5 binds Atg12.
- Atg16 binds the complex of Atg12 + Atg5.
- The complex of Atg16 + Atg12 + Atg5 indirectly activates 119435951 [GABARAP]/119446341 [GABARAP].
- The complex of Atg16 + Atg12 + Atg5 activates 119441885 [ATG3]/119441892 [ATG3].
- 119441885 [ATG3]/119441892 [ATG3] activates 119435951 [GABARAP]/119446341 [GABARAP].
- Atg4b/119440407 [ATG4]/119441794 [ATG4] activates 119435951 [GABARAP]/119446341 [GABARAP].
- Atg4b/119440407 [ATG4]/119441794 [ATG4] inhibits the complex of 119435951 [GABARAP]/119446341 [GABARAP] + Phosphatidylethanolamine.
- Atg7 activates Atg12 and 119435951 [GABARAP]/119446341 [GABARAP].

[Genes]
- 119434772: LOW QUALITY PROTEIN: regulatory-associated protein of mTOR-like [K07204]
- 119435289: LOW QUALITY PROTEIN: regulatory-associated protein of mTOR-like [K07204]
- Tor (119446821): serine/threonine-protein kinase mTOR [K07203; EC 2.7.11.1]
- Lst8 (119453540): target of rapamycin complex subunit lst8 [K08266]
- Atg1 (119445664): serine/threonine-protein kinase unc-51-like [K08269; EC 2.7.11.1]
- 119449492: autophagy-related protein 13 isoform X1 [K08331]
- Atg101 (119434154): autophagy-related protein 101-like [K19730]
- Tap42 (119455477): immunoglobulin-binding protein 1b isoform X1 [K17606]
- mts (119437038): serine/threonine-protein phosphatase 2A catalytic subunit beta isoform [K04382; EC 3.1.3.16]
- Atg9 (119441463): autophagy-related protein 9A-like isoform X2 [K17907]
- 119458907: LOW QUALITY PROTEIN: autophagy-related protein 2 homolog B-like [K17906]
- Atg18a (119453368): WD repeat domain phosphoinositide-interacting protein 2-like isoform X1 [K17908]
- Atg6 (119457725): beclin-1 [K08334]
- Pi3K59F (119442639): phosphatidylinositol 3-kinase catalytic subunit type 3 isoform X1 [K00914; EC 2.7.1.137]
- Vps15 (119446342): LOW QUALITY PROTEIN: phosphoinositide 3-kinase regulatory subunit 4-like [K08333; EC 2.7.11.1]
- Atg12 (119453046): ubiquitin-like protein ATG12 [K08336]
- Atg5 (119460965): autophagy protein 5-like [K08339]
- Atg16 (119441296): autophagy-related protein 16-1 isoform X1 [K17890]
- Atg7 (119458501): ubiquitin-like modifier-activating enzyme ATG7 [K08337]
- Atg10 (119433406): ubiquitin-like-conjugating enzyme ATG10 isoform X1 [K17888]
- 119441885: ubiquitin-like-conjugating enzyme ATG3 isoform X1 [K08343]
- 119441892: ubiquitin-like-conjugating enzyme ATG3 [K08343]
- 119435951: gamma-aminobutyric acid receptor-associated protein-like 2 isoform X2 [K08341]
- 119446341: gamma-aminobutyric acid receptor-associated protein [K08341]
- Atg4b (119434000): cysteine protease ATG4D [K08342; EC 3.4.22.-]
- 119440407: LOW QUALITY PROTEIN: cysteine protease ATG4B-like [K08342; EC 3.4.22.-]
- 119441794: cysteine protease ATG4B isoform X1 [K08342; EC 3.4.22.-]
